MapMan bin: RNA biosynthesis > RNA polymerase II-dependent transcription > transcription co-activation > MEDIATOR complex > middle module > component MED9
Species: Calamus simplicifolius
Database: MapMan bin assignment (PLAZA 5.0)
Identifier: 15.3.4.4.2.3
Parent bin: RNA biosynthesis > RNA polymerase II-dependent transcription > transcription co-activation > MEDIATOR complex > middle module

Genes assigned to this bin (1):
- CALSI_Maker00026411
